Pathway: alpha-Linolenic acid metabolism - Rathayibacter iranicus
KEGG pathway ria00592
Organism: Rathayibacter iranicus (Prokaryotes > Bacteria > Actinomycetota > Rathayibacter)
Projected from a reference pathway through KEGG orthologs, so not all of it need apply to this organism.
Class: Metabolism > Lipid metabolism

## Reactions
  OPC8-CoA => trans-2-Enoyl-OPC8-CoA. OPC8-CoA + FAD <=> trans-2-Enoyl-OPC8-CoA + FADH2 (R07888, EC 1.3.3.6). Catalysed by acyl-CoA oxidase: C7V51_14405.
  3-Oxo-OPC8-CoA => OPC6-CoA. OPC6-CoA + Acetyl-CoA <=> CoA + 3-Oxo-OPC8-CoA (R07891, EC 2.3.1.16). Catalysed by acetyl-CoA acyltransferase: C7V51_04530.
  OPC6-CoA => trans-2-Enoyl-OPC6-CoA. OPC6-CoA + FAD <=> trans-2-Enoyl-OPC6-CoA + FADH2 (R07892, EC 1.3.3.6). Catalysed by acyl-CoA oxidase: C7V51_14405.
  3-Oxo-OPC6-CoA => OPC4-CoA. OPC4-CoA + Acetyl-CoA <=> CoA + 3-Oxo-OPC6-CoA (R07895, EC 2.3.1.16). Catalysed by acetyl-CoA acyltransferase: C7V51_04530.
  OPC4-CoA => trans-2-Enoyl-OPC4-CoA. OPC4-CoA + FAD <=> trans-2-Enoyl-OPC4-CoA + FADH2 (R07896, EC 1.3.3.6). Catalysed by acyl-CoA oxidase: C7V51_14405.
  3-Oxo-OPC4-CoA => (+)-7-Isojasmonic acid CoA. (+)-7-Isojasmonic acid CoA + Acetyl-CoA <=> CoA + 3-Oxo-OPC4-CoA (R07899, EC 2.3.1.16). Catalysed by acetyl-CoA acyltransferase: C7V51_04530.
